Glycine, serine and threonine metabolism in Brevibacillus massiliensis
Subsystem of EMBL GEMs Brevibacillus massiliensis, a genome-scale metabolic model of Brevibacillus massiliensis. It holds 4 reactions and 4 genes.
The model file names no subsystems; reactions are grouped by the subsystem or pathway that their identifiers have in BiGG, VMH, KEGG or MetaCyc, so a group may be only a fragment of its pathway.

1. Betaine-aldehyde dehydrogenase (BETALDHx), EC 1.2.1.8
   Betaine aldehyde + H2O + NAD+ => Glycine betaine + 2 H+ + NADH  (cytosol)
   Genes: WP_026074111.1 or WP_051029634.1

2. Betaine-homocysteine S-methyltransferase (BHMT), EC 2.1.1.5
   Glycine betaine + L-Homocysteine => L-Methionine + N,N-Dimethylglycine  (cytosol)

3. DMGDH
   FAD + H2O + N,N-Dimethylglycine <=> FADH2 + Formaldehyde + Sarcosine  (cytosol)

4. Glycine-cleavage complex (GCCa), EC 1.4.4.2
   Glycine + H+ + Lipoylprotein => CO2 + S Aminomethyldihydrolipoylprotein  (cytosol)
   Genes: WP_019122792.1 and WP_019122793.1

Genes: WP_026074111.1, WP_051029634.1, WP_019122792.1, WP_019122793.1